MapMan bin: Protein biosynthesis > ribosome biogenesis > small ribosomal subunit (SSU) > SSU proteome > component RPS2
Species: Calamus simplicifolius
Database: MapMan bin assignment (PLAZA 5.0)
Identifier: 17.1.3.1.2
Parent bin: Protein biosynthesis > ribosome biogenesis > small ribosomal subunit (SSU) > SSU proteome

Genes assigned to this bin (3):
- CALSI_Maker00023751
- CALSI_Maker00030480
- CALSI_Maker00031416
